Organism: Floricoccus tropicus. Proteins placed by automatic annotation (unreviewed entries).

Member: glycine hydroxymethyltransferase (EC 2.1.2.1). Genes: glyA (BG261_03790, A0A1E8GLT9)
  (6R)-5,10-methylene-5,6,7,8-tetrahydrofolate + glycine + H2O = (6S)-5,6,7,8-tetrahydrofolate + L-serine [RHEA:15481]
Member: methylenetetrahydrofolate reductase (NADH) (EC 1.5.1.54); methylenetetrahydrofolate reductase [NAD(P)H] (EC 1.5.1.20). Genes: BG261_00255 (A0A1E8GQ31)
  (6S)-5-methyl-5,6,7,8-tetrahydrofolate + NAD(+) = (6R)-5,10-methylene-5,6,7,8-tetrahydrofolate + NADH + H(+) [RHEA:19821]
Member: formate--tetrahydrofolate ligase (EC 6.3.4.3). Genes: fhs (BG261_10835, A0A1E8GNC2)
  (6S)-5,6,7,8-tetrahydrofolate + formate + ATP = (6R)-10-formyltetrahydrofolate + ADP + phosphate [RHEA:20221]
Member: methylenetetrahydrofolate dehydrogenase (NADP(+)) (EC 1.5.1.5); methenyltetrahydrofolate cyclohydrolase (EC 3.5.4.9). Genes: folD (BG261_02120, A0A1E8GMD0)
  (6R)-5,10-methylene-5,6,7,8-tetrahydrofolate + NADP(+) = (6R)-5,10-methenyltetrahydrofolate + NADPH [RHEA:22812]
  (6R)-5,10-methenyltetrahydrofolate + H2O = (6R)-10-formyltetrahydrofolate + H(+) [RHEA:23700]

Pathway: tetrahydrofolate interconversion (one-carbon metabolism) in Floricoccus tropicus.
